Organism: Sequoiadendron giganteum
Source: MapMan bin assignment (PLAZA 5.0)

Genes assigned to this bin (1):
- SEGI_12249

MapMan bin: Protein biosynthesis > translation initiation > Pre-Initiation Complex (PIC) module > eIF3 mRNA-to-PIC binding complex > component eIF3d
Identifier: 17.4.1.3.4
Parent bin: Protein biosynthesis > translation initiation > Pre-Initiation Complex (PIC) module > eIF3 mRNA-to-PIC binding complex
